Lysine degradation in Photobacterium phosphoreum
Subsystem of Photobacterium_phosphoreum_S49_bc44_testmultiplegenomes (TheMEMOLab/SalmonMicrobialGenomeAtlas_SMGA), a genome-scale metabolic model of Photobacterium phosphoreum. It holds 5 reactions and 4 genes.
The model file names no subsystems; reactions are grouped by the subsystem or pathway that their identifiers have in BiGG, VMH, KEGG or MetaCyc, so a group may be only a fragment of its pathway.

1. L lysine NADPH oxygen oxidoreductase 6 hydroxylating (R_rxn00311), EC 1.14.13.59
   O2 + NADPH + L-Lysine → H2O + NADP+ + N6-Hydroxy-L-lysine  (cytosol)
   Genes: Photobacterium_phosphoreum_S49_bc44__testmultiplegenomes.RAST.CDS.4502 or Photobacterium_phosphoreum_S49_bc44__testmultiplegenomes.RAST.CDS.4502

2. L Lysine 2 3 aminomutase (R_rxn00321), EC 5.4.3.2
   L-Lysine ⇌ (3S)-3,6-Diaminohexanoate  (cytosol)
   Genes: Photobacterium_phosphoreum_S49_bc44__testmultiplegenomes.RAST.CDS.1670

3. L lysine carboxy lyase cadaverine forming (R_rxn00322), EC 4.1.1.18
   H+ + L-Lysine → CO2 + 1,5-Diaminopentane  (cytosol)
   Genes: Photobacterium_phosphoreum_S49_bc44__testmultiplegenomes.RAST.CDS.1476

4. Butanoyl CoA acceptor 2 3 oxidoreductase (R_rxn00868), EC 1.3.1.44, 1.3.8.1
   H+ + NADH + Crotonoyl-CoA → NAD+ + Butanoyl-CoA  (cytosol)
   Genes: Photobacterium_phosphoreum_S49_bc44__testmultiplegenomes.RAST.CDS.696

5. R04175 (R_rxn02916)
   6-Amino-2-oxohexanoate → H2O + H+ + Delta1-Piperideine-2-carboxylate  (cytosol)
   Genes: unknown gene

Genes: Photobacterium_phosphoreum_S49_bc44__testmultiplegenomes.RAST.CDS.4502, Photobacterium_phosphoreum_S49_bc44__testmultiplegenomes.RAST.CDS.1670, Photobacterium_phosphoreum_S49_bc44__testmultiplegenomes.RAST.CDS.1476, Photobacterium_phosphoreum_S49_bc44__testmultiplegenomes.RAST.CDS.696